Organism: Cysteiniphilum QT6929, genome GCF_030035755.1 (Gammaproteobacteria); 2 of 11 orthologous groups of one pathway present.

- Gdh, Glucose 1-dehydrogenase (COG1063; EC 1.1.1.47): NYP54_RS03400 (WP_283157512.1, 349 aa)
- Gad, Gluconate dehydratase (COG4948; EC 4.2.1.39): NYP54_RS06115 (WP_283155770.1, 392 aa)
Not found in this genome: Gld (COG2303), Gnl (COG3386), GntK (COG3265), GntF (COG1070), CutA (COG1529), CutB (COG1319), CutC (COG2080), GckA (COG2379), GarK (COG1929)

Pathway or system: Non-phosphorylated Entner-Doudoroff pathway.
